Organism: Sphingosinicella microcystinivorans B-9, genome GCF_003967095.1 (Alphaproteobacteria); 33 of 67 orthologous groups of one pathway present.

- DusA, tRNA-dihydrouridine synthase (COG0042; EC 1.3.1.91): SmB9_RS13180 (WP_121049953.1, 331 aa)
- MiaA, tRNA A37 N6-isopentenylltransferase MiaA (COG0324; EC 2.5.1.75): SmB9_RS11400 (WP_121048072.1, 291 aa)
- MiaB, tRNA A37 methylthiotransferase MiaB (COG0621; EC 2.8.4.3): SmB9_RS03260 (WP_121051414.1, 435 aa), SmB9_RS05015 (WP_121053612.1, 442 aa), SmB9_RS06215 (WP_121047192.1, 413 aa)
- TsaB, tRNA A37 threonylcarbamoyladenosine modification protein TsaB (COG1214): SmB9_RS03240 (WP_174234216.1, 204 aa)
- TsaC, tRNA A37 threonylcarbamoyladenosine synthetase subunit TsaC/SUA5/YrdC (COG0009; EC 2.7.7.87): SmB9_RS06760 (WP_121049580.1, 309 aa)
- TsaD, tRNA A37 threonylcarbamoyltransferase TsaD (COG0533; EC 2.3.1.234): SmB9_RS06965 (WP_121047330.1, 340 aa)
- TsaE, tRNA A37 threonylcarbamoyladenosine biosynthesis protein TsaE (COG0802): SmB9_RS06360 (WP_121047221.1, 146 aa)
- TrmB, tRNA G46 N7-methylase TrmB (COG0220; EC 2.1.1.33): SmB9_RS01670 (WP_121050832.1, 202 aa), SmB9_RS07025 (WP_121047342.1, 226 aa)
- TrmD, tRNA G37 N-methylase TrmD (COG0336; EC 2.1.1.228): SmB9_RS06255 (WP_121047200.1, 246 aa)
- MnmA, tRNA U34 2-thiouridine synthase MnmA/TrmU, contains the PP-loop ATPase domain (COG0482; EC 2.8.1.13): SmB9_RS10990 (WP_121047997.1, 369 aa)
- MnmE, tRNA U34 5-carboxymethylaminomethyl modifying GTPase MnmE/TrmE (COG0486): SmB9_RS03980 (WP_121053397.1, 431 aa)
- MnmG, tRNA U34 5-carboxymethylaminomethyl modifying enzyme MnmG/GidA (COG0445): SmB9_RS03985 (WP_197723733.1, 616 aa)
- PcnB, tRNA nucleotidyltransferase/poly(A) polymerase (COG0617; EC 2.7.7.72): SmB9_RS11610 (WP_121048110.1, 396 aa)
- QueA, S-adenosylmethionine:tRNA-ribosyltransferase-isomerase (queuine synthetase) (COG0809; EC 2.4.99.17): SmB9_RS02040 (WP_121051008.1, 341 aa)
- QueC, 7-cyano-7-deazaguanine synthase (queuosine biosynthesis) (COG0603; EC 6.3.4.20): SmB9_RS11875 (WP_121048164.1, 233 aa)
- QueE, 7-carboxy-7-deazaguanine synthase NrdG/QueE (COG0602; EC:4.3.99.3): SmB9_RS11870 (WP_121048162.1, 210 aa)
- QueFC, NADPH-dependent 7-cyano-7-deazaguanine reductase QueF, C-terminal domain (COG0780; EC 1.7.1.13): SmB9_RS11865 (WP_121048160.1, 148 aa)
- QueG, Epoxyqueuosine reductase QueG (queuosine biosynthesis) (COG1600; EC 1.17.99.6): SmB9_RS00460 (WP_121050207.1, 727 aa), SmB9_RS03115 (WP_243445622.1, 380 aa)
- SpoU, tRNA G18 (ribose-2'-O)-methylase SpoU (COG0566; EC 2.1.1.34): SmB9_RS06060 (WP_121047165.1, 266 aa), SmB9_RS07875 (WP_121047496.1, 246 aa)
- TadA, tRNA(Arg) A34 adenosine deaminase TadA (COG0590; EC 3.5.4.33): SmB9_RS18035 (WP_121052522.1, 143 aa)
- RluF, tRNA(Tyr)-35 pseudouridylate synthase RluF (COG1187): SmB9_RS19575 (WP_243446576.1, 236 aa)
- Tgt, Queuine/archaeosine tRNA-ribosyltransferase (COG0343; EC 2.4.2.29): SmB9_RS02030 (WP_121051567.1, 374 aa)
- TilS, tRNA(Ile)-lysidine synthase TilS/MesJ or tRNA-C32 2-thiocytidine synthase TtcA (COG0037; EC 6.3.4.19;EC 2.8.1.-): SmB9_RS16770 (WP_121051700.1, 323 aa)
- Trm4, tRNA-C34 or C48 C5-methylase Trm4/Trm9 (COG0144; EC:2.1.1.229;EC 2.1.1.-): SmB9_RS06995 (WP_121047336.1, 421 aa), SmB9_RS15495 (WP_121052890.1, 388 aa)
- Trm7, tRNA-C32/G34 (ribose-2'-O)-methylase Trm7 (COG0293; EC 2.1.1.205): SmB9_RS13960 (WP_121049173.1, 247 aa)
- TrmA, tRNA/tmRNA/rRNA uracil-C5-methylase, TrmA/RlmC/RlmD family (COG2265; EC 2.1.1.35;EC 2.1.1.189;EC 2.1.1.190): SmB9_RS12955 (WP_243445411.1, 395 aa)
- TrmFO, Folate-dependent tRNA-U54 methylase TrmFO/GidA (COG1206; EC 2.1.1.74): SmB9_RS15580 (WP_121052860.1, 442 aa)
- TrmJ, tRNA-C32,U32 (ribose-2'-O)-methylase TrmJ or a related methyltransferase (COG0565; EC 2.1.1.200): SmB9_RS11335 (WP_243445395.1, 243 aa)
- CmoM, tRNA-U34 5-carboxymethoxyuridine methylase CmoM (COG2227; EC:2.1.1.-): SmB9_RS13915 (WP_121050004.1, 235 aa), SmB9_RS16860 (WP_121051731.1, 243 aa)
- TapT, tRNA-U47 aminocarboxypropyltransferase TapT (COG1187; EC:2.5.1.25): SmB9_RS19575 (WP_243446576.1, 236 aa)
- TrmL, tRNA(Leu) C34 or U34 (ribose-2'-O)-methylase TrmL, contains SPOUT domain (COG0219; EC 2.1.1.207): SmB9_RS02290 (WP_121051096.1, 149 aa)
- TruA, tRNA-U38,U39,U40 pseudouridine synthase TruA (COG0101; EC 5.4.99.12): SmB9_RS13780 (WP_121049079.1, 246 aa)
- TruB, tRNA-U55 pseudouridine synthase TruB (COG0130; EC 5.4.99.25): SmB9_RS07075 (WP_121047352.1, 293 aa)
Not found in this genome: MiaE (COG4445), TcdA (COG1179), Bud32 (COG3642), Pcc1 (COG2892), Trm11 (COG1041), MnmC (COG4121), QueD (COG0720), CCA1 (COG1746), Cgi121 (COG1617), Gcd14 (COG2519), Pus10 (COG1258), SEN2 (COG1676), SelU (COG2603), Tan1 (COG1818), Thg1 (COG4021), TiaS (COG1571), TmcA (COG1444), TmcAL (COG1323), Trl1 (COG5324), Trm5 (COG2520), Dcm (COG0270), CmoB (COG0500), TrmK (COG2384), TrmN6 (COG4123), TrmO (COG1720), TrmR (COG4122), TrmY (COG1901), Trm1 (COG1867), Trm10 (COG2419), Trm14 (COG0116), TruD (COG0585), Tyw1 (COG0731), Tyw3 (COG1590),  (COG2117)

Pathway or system: tRNA modification.
